Toluene degradation - Brachybacterium ginsengisoli
KEGG pathway bgg00623
Organism: Brachybacterium ginsengisoli (Prokaryotes > Bacteria > Actinomycetota > Brachybacterium)
The steps and any description are KEGG's general ones. This genome's genes are matched to them by orthology.
Class: Metabolism > Xenobiotics biodegradation and metabolism

Reactions:
  3-Chloro-2-methyldienelactone => 3-Chloro-2-methylmaleylacetate. 3-Chloro-2-methyldienelactone + H2O <=> 3-Chloro-2-methylmaleylacetate (R09220, EC 3.1.1.45). Catalysed by carboxymethylenebutenolidase: CFK41_04215.
  2-Chloro-5-methyl-cis-dienelactone => 2-Chloro-5-methylmaleylacetate. 2-Chloro-5-methyl-cis-dienelactone + H2O <=> 2-Chloro-5-methylmaleylacetate (R09222, EC 3.1.1.45). Catalysed by carboxymethylenebutenolidase: CFK41_04215.
